Coenzyme A biosynthesis in Novosphingobium sediminis

Class: Cofactor biosynthesis. Proteins placed by automatic annotation (unreviewed entries).

Sub-pathway: CoA from (R)-pantothenate
Step 1 of 5: pantothenate kinase (EC 2.7.1.33). Genes: coaX (NSE01_06670, A0A512AGJ7)
  (R)-pantothenate + ATP = (R)-4'-phosphopantothenate + ADP + H(+) [RHEA:16373]
Step 3 of 5: phosphopantothenoylcysteine decarboxylase (EC 4.1.1.36); phosphopantothenate--cysteine ligase (CTP) (EC 6.3.2.5). Genes: coaBC (NSE01_29440, A0A512AN21)
  N-[(R)-4-phosphopantothenoyl]-L-cysteine + H(+) = (R)-4'-phosphopantetheine + CO2 [RHEA:16793]
  (R)-4'-phosphopantothenate + L-cysteine + CTP = N-[(R)-4-phosphopantothenoyl]-L-cysteine + CMP + diphosphate + H(+) [RHEA:19397]
Step 4 of 5: pantetheine-phosphate adenylyltransferase (EC 2.7.7.3). Genes: coaD (NSE01_06310, A0A512AGF7)
  (R)-4'-phosphopantetheine + ATP + H(+) = 3'-dephospho-CoA + diphosphate [RHEA:19801]
Step 5 of 5: dephospho-CoA kinase (EC 2.7.1.24). Genes: coaE (NSE01_19740, A0A512AKA7)
  3'-dephospho-CoA + ATP = ADP + CoA + H(+) [RHEA:18245]
